Chorismate biosynthesis in Zygosaccharomyces rouxii

Class: Metabolic intermediate biosynthesis. Proteins placed by automatic annotation (unreviewed entries).

Sub-pathway: chorismate from D-erythrose 4-phosphate and phosphoenolpyruvate
Step 7 of 7: chorismate synthase (EC 4.2.3.5). Genes: ZYRO0A02640g (C5DPE2)
  5-O-(1-carboxyvinyl)-3-phosphoshikimate = chorismate + phosphate [RHEA:21020]
